Lipids in Planktotalea frisia SH6 1
Subsystem of EMBL GEMs Planktotalea frisia SH6 1, a genome-scale metabolic model of Planktotalea frisia SH6 1. It holds 6 reactions and 4 genes.
The model file names no subsystems; reactions are grouped by the subsystem or pathway that their identifiers have in BiGG, VMH, KEGG or MetaCyc, so a group may be only a fragment of its pathway.

1. Acetyl CoA C acyltransferase  decanoyl CoA, EC 2.3.1.16
   Acetyl-CoA + Decanoyl CoA <=> 3-Oxododecanoyl-CoA + CoA  (cytosol)

2. Acetyl CoA C acyltransferase  dodecanoyl CoA
   Acetyl-CoA + Dodecanoyl CoA n C120CoA <=> 3-Oxotetradecanoyl-CoA + CoA  (cytosol)

3. Acyl CoA dehydrogenase  2 methylbutnoyl CoA, EC 1.3.99.2
   O2 + 2 2-Methylbutanoyl-CoA => 2 H2O + 2 Trans-2-Methylbut-2-enoyl-CoA  (cytosol)
   Genes: PFRI_RS08585 [WP_072630294_1]

4. Acyl CoA dehydrogenase  decanoyl CoA, EC 1.1.1, 1.3.99.3
   NAD+ + Decanoyl CoA <=> Trans-Dec-2-enoyl-CoA + H+ + NADH  (cytosol)
   Genes: PFRI_RS01515 [WP_072628998_1] or PFRI_RS08585 [WP_072630294_1]

5. Acyl CoA dehydrogenase  dodecanoyl CoA
   NAD+ + Dodecanoyl CoA n C120CoA <=> H+ + NADH + Trans Dodec 2 enoyl CoA  (cytosol)
   Genes: PFRI_RS01515 [WP_072628998_1] or PFRI_RS08585 [WP_072630294_1]

6. B-ketoacyl synthetase (n-C14:0), EC 2.3.1.41
   Acetyl-CoA + 17 H+ + 6 Malonyl-CoA + 12 NADPH => 6 CO2 + 7 CoA + 5 H2O + 12 NADP+ + Tetradecanoate (n-C14:0)  (cytosol)
   Genes: PFRI_RS00320 [WP_072628782_1] and PFRI_RS12215 [WP_072630990_1]